AGORA2 Enterococcus gallinarum ERR2221329: genome-scale metabolic model of Enterococcus gallinarum ERR2221329 (version 2.01)
AGORA2 reconstructs the metabolism of human-associated microbes: drafts from KBase/ModelSEED refined with the DEMETER pipeline (Heinken et al. 2023, PMID 36658342).

The model has 1123 reactions, 1001 metabolites and 811 genes. Metabolites by compartment: cytosol 867, extracellular space 134.

Subsystems (reactions, genes):
- Glycerophospholipid metabolism: 150, 23
- Exchange/demand reaction: 145, 113
- Transport, extracellular: 143, 190
- Fatty acid synthesis: 102, 6
- Cell wall biosynthesis: 56, 26
- Nucleotide interconversion: 51, 29
- Glycolysis/gluconeogenesis: 31, 50
- Pentose phosphate pathway: 28, 23
- Pyrimidine synthesis: 23, 18
- Valine, leucine, and isoleucine metabolism: 20, 12
- Pyruvate metabolism: 18, 24
- Peptide metabolism: 18, 5
- Methionine and cysteine metabolism: 17, 18
- Aminosugar metabolism: 15, 22
- Folate metabolism: 15, 10
- Arginine and proline metabolism: 14, 24
- Ubiquinone and other terpenoid-quinone biosynthesis: 14, 6
- Glycine, serine, alanine, and threonine metabolism: 13, 17
- Reactions with no subsystem: 13, 12
- Purine catabolism: 12, 11
- Starch and sucrose metabolism: 12, 19
- Citric acid cycle: 11, 7
- Purine synthesis: 11, 12
- Terpenoid backbone biosynthesis: 11, 5
- Fructose and mannose metabolism: 11, 16
- Pentose and glucuronate interconversions: 10, 12
- Vitamin B2 metabolism: 10, 10
- NAD metabolism: 10, 8
- CoA synthesis: 8, 8
- Alanine and aspartate metabolism: 8, 13
- Phenylalanine metabolism: 8, 8
- Pyrimidine catabolism: 8, 7
- Galactose metabolism: 7, 19
- Vitamin B12 metabolism: 6, 0
- Lysine metabolism: 6, 4
- Glutamate metabolism: 6, 7
- Plant polysaccharide degradation: 6, 5
- Inositol phosphate metabolism: 5, 3
- Vitamin B6 metabolism: 5, 5
- Cholesterol metabolism: 5, 6
- Squalene and cholesterol synthesis: 5, 5
- Propanoate metabolism: 4, 4
- Urea cycle: 4, 4
- Nucleotide salvage pathway: 4, 4
- Glutathione metabolism: 4, 7
- Histidine metabolism: 4, 5
- Thiamine metabolism: 4, 4
- Unassigned: 4, 5
- Fatty acid oxidation: 3, 4
- Butanoate metabolism: 3, 5
- Glyoxylate and dicarboxylate metabolism: 3, 2
- Tyrosine metabolism: 3, 6
- ROS detoxification: 3, 4
- Benzoate degradation: 2, 3
- Nucleotide sugar metabolism: 2, 2
- Biotin metabolism: 1, 3
- Heme synthesis: 1, 1
- tRNA Charging: 1, 1
- Tetrahydrobiopterin metabolism: 1, 0
- Oxidative phosphorylation: 1, 1
- Lipoate metabolism: 1, 2
- Lipopolysaccharide biosynthesis: 1, 1
- Others: 1, 1
- Sulfur metabolism: 1, 2